Organism: Gossypium hirsutum
Source: MapMan bin assignment (PLAZA 5.0)

Genes assigned to this bin (6):
Gohir.A09G188366, Gohir.A09G188500, Gohir.A09G188550, Gohir.A12G240000, Gohir.D09G183400, Gohir.D12G241300

MapMan bin: Amino acid metabolism > biosynthesis > aspartate family > aspartate-derived amino acids > isoleucine > methionine gamma-lyase
Identifier: 4.1.2.2.8.2
Parent bin: Amino acid metabolism > biosynthesis > aspartate family > aspartate-derived amino acids > isoleucine
